DUMP biosynthesis in Salinicola socius

Class: Pyrimidine metabolism. Proteins placed by automatic annotation (unreviewed entries).

Sub-pathway: dUMP from dCTP (dUTP route)
Step 1 of 2: dCTP deaminase (EC 3.5.4.13). Genes: dcd (BTW07_15800, A0A1Q8SP30)
  dCTP + H2O + H(+) = dUTP + NH4(+) [RHEA:22680]
Step 2 of 2: dUTP diphosphatase (EC 3.6.1.23). Genes: dut (BTW07_00620, A0A1Q8SXB2)
  dUTP + H2O = dUMP + diphosphate + H(+) [RHEA:10248]
